External stimuli response > symbiont > common symbiotic signalling pathway (CSSP) > transcription factor (NIN)
Arabidopsis thaliana, MapMan bin assignment (MapMan store resource 532)

Identifier: 26.10.1.8
Parent bin: External stimuli response > symbiont > common symbiotic signalling pathway (CSSP)

Genes assigned to this bin (9):
- AT3G59580 (Plant regulator RWP-RK family protein)
- AT2G43500 (Plant regulator RWP-RK family protein)
- AT4G35270 (Plant regulator RWP-RK family protein)
- AT1G64530 (Plant regulator RWP-RK family protein)
- AT1G76350 (Plant regulator RWP-RK family protein)
- NLP7 (NIN like protein 7)
- AT1G20640 (Plant regulator RWP-RK family protein)
- AT2G17150 (Plant regulator RWP-RK family protein)
- AT4G38340 (Plant regulator RWP-RK family protein)
